A KEGG organism pathway
Organism: Pseudomonas rhizosphaerae (Prokaryotes > Bacteria > other Gammaproteobacteria > Pseudomonas)
Projected from a reference pathway through KEGG orthologs, so not all of it need apply to this organism.

## Reaction sequence 1 (genes listed for only part of it)
1) L-Aspartate => Iminoaspartate. L-Aspartate + Oxygen <=> Iminoaspartate + Hydrogen peroxide (R00481, EC 1.4.3.16). Catalysed by L-aspartate oxidase: LT40_04645.
2) Iminoaspartate => Quinolinate. Reaction R04292. No gene is listed for this step.
3) Quinolinate => Nicotinate D-ribonucleotide. Nicotinate D-ribonucleotide + Diphosphate + CO2 <=> Quinolinate + 5-Phospho-alpha-D-ribose 1-diphosphate (R03348, EC 2.4.2.19). Catalysed by nicotinate-nucleotide pyrophosphorylase (carboxylating): LT40_20005.
4) Nicotinate D-ribonucleotide <=> Deamino-NAD+. ATP + Nicotinate D-ribonucleotide <=> Diphosphate + Deamino-NAD+ (R03005, EC 2.7.7.18). Catalysed by nicotinate-nucleotide adenylyltransferase: LT40_19105.
5) Deamino-NAD+ => NAD+. ATP + Deamino-NAD+ + Ammonia <=> AMP + Diphosphate + NAD+ (R00189, EC 6.3.1.5). Catalysed by NAD+ synthase: nadE (LT40_04720).

## Further reactions
* Succinate semialdehyde => Succinate. Succinate semialdehyde + NAD+ + H2O <=> Succinate + NADH + H+ (R00713, EC 1.2.1.16, 1.2.1.24). Catalysed by succinate-semialdehyde dehydrogenase / glutarate-semialdehyde dehydrogenase: gabD (LT40_15440), gabD (LT40_15660); succinate-semialdehyde dehydrogenase: LT40_12355.
* Succinate semialdehyde => Succinate. Succinate semialdehyde + NADP+ + H2O <=> Succinate + NADPH + H+ (R00714, EC 1.2.1.16, 1.2.1.79). Catalysed by succinate-semialdehyde dehydrogenase / glutarate-semialdehyde dehydrogenase: gabD; succinate-semialdehyde dehydrogenase: LT40_12355.
* Nicotinate D-ribonucleotide <=> Nicotinate. Nicotinate D-ribonucleotide + Diphosphate + ADP + Orthophosphate <=> Nicotinate + 5-Phospho-alpha-D-ribose 1-diphosphate + ATP + H2O + H+ (R01724, EC 6.3.4.21). Catalysed by nicotinate phosphoribosyltransferase: LT40_13945.
* Nicotinate D-ribonucleotide => Nicotinate D-ribonucleoside. Nicotinate D-ribonucleotide + H2O <=> Nicotinate D-ribonucleoside + Orthophosphate (R03346, EC 3.1.3.5). Catalysed by 5'/3'-nucleotidase: LT40_00550.
* Deamino-NAD+ => Nicotinate D-ribonucleotide. Deamino-NAD+ + H2O <=> AMP + Nicotinate D-ribonucleotide (R03004, EC 3.6.1.22, 3.6.1.9). Catalysed by NAD+ diphosphatase: LT40_11230; nucleoside triphosphate diphosphatase: LT40_06675.
* NAD+ => Nicotinamide D-ribonucleotide. NAD+ + H2O <=> AMP + Nicotinamide D-ribonucleotide (R00103, EC 3.6.1.22, 3.6.1.9). Catalysed by NAD+ diphosphatase: LT40_11230; nucleoside triphosphate diphosphatase: LT40_06675.
* Nicotinamide D-ribonucleotide <=> NAD+. ATP + Nicotinamide D-ribonucleotide <=> Diphosphate + NAD+ (R00137, EC 2.7.7.18). Catalysed by nicotinate-nucleotide adenylyltransferase: LT40_19105.
* NAD+ => NADP+. ATP + NAD+ <=> ADP + NADP+ (R00104, EC 2.7.1.23). Catalysed by NAD+ kinase: ppnK (LT40_06285).
* NAD+ <=> NADP+. NADPH + NAD+ <=> NADP+ + NADH (R00112, EC 1.6.1.1). Catalysed by NAD(P) transhydrogenase: LT40_12345.
* NAD+ <=> NADP+. NADPH + NAD+ + H+ <=> NADP+ + NADH + H+ (R13176, EC 7.1.1.1). Catalysed by proton-translocating NAD(P)+ transhydrogenase subunit alpha: LT40_15825, LT40_15830; proton-translocating NAD(P)+ transhydrogenase subunit beta: LT40_15835.
* Nicotinamide D-ribonucleotide => Nicotinate D-ribonucleotide. Nicotinamide D-ribonucleotide + H2O <=> Nicotinate D-ribonucleotide + Ammonia (R02322, EC 3.5.1.42). Catalysed by nicotinamide-nucleotide amidase: LT40_00580, LT40_07065.
* Nicotinamide D-ribonucleotide => Nicotinamide-beta-riboside. Nicotinamide D-ribonucleotide + H2O <=> Nicotinamide-beta-riboside + Orthophosphate (R02323, EC 3.1.3.5). Catalysed by 5'/3'-nucleotidase: LT40_00550.

## Other genes on the map
* LT40_05055: quinolinate synthase

The pathway described above: Nicotinate and nicotinamide metabolism - Pseudomonas rhizosphaerae
KEGG pathway prh00760
Class: Metabolism > Metabolism of cofactors and vitamins
